Alanine, aspartate and glutamate metabolism - Brachybacterium avium
KEGG pathway brv00250
Organism: Brachybacterium avium (Prokaryotes > Bacteria > Actinomycetota > Brachybacterium)
Genes are placed on KEGG's reference pathway by orthology. The organism may not use every step.
Only part of this genome's gene assignments is listed here.
Class: Metabolism > Amino acid metabolism

Reactions
* Succinate semialdehyde => Succinate. Succinate semialdehyde + NAD+ + H2O <=> Succinate + NADH + H+ (R00713, EC 1.2.1.16). Catalysed by succinate-semialdehyde dehydrogenase / glutarate-semialdehyde dehydrogenase: CFK39_06825.
* Succinate semialdehyde => Succinate. Succinate semialdehyde + NADP+ + H2O <=> Succinate + NADPH + H+ (R00714, EC 1.2.1.16, 1.2.1.79). Catalysed by succinate-semialdehyde dehydrogenase / glutarate-semialdehyde dehydrogenase: CFK39_06825.
* L-Glutamate <=> Ammonia + 2-Oxoglutarate. L-Glutamate + NADP+ + H2O <=> 2-Oxoglutarate + Ammonia + NADPH + H+ (R00248, EC 1.4.1.13). Catalysed by glutamate synthase (NADPH) large chain: CFK39_15425.
* L-Glutamine + 2-Oxoglutarate => L-Glutamate. 2 L-Glutamate + NADP+ <=> L-Glutamine + 2-Oxoglutarate + NADPH + H+ (R00114, EC 1.4.1.13). Catalysed by glutamate synthase (NADPH) large chain: CFK39_15425.
* L-Glutamate => L-Glutamine. ATP + L-Glutamate + Ammonia <=> ADP + Orthophosphate + L-Glutamine (R00253, EC 6.3.1.2). Catalysed by glutamine synthetase: glnA (CFK39_00770).
* L-Glutamine => Ammonia + L-Glutamate. L-Glutamine + H2O <=> L-Glutamate + Ammonia (R00256, EC 3.5.1.2). Catalysed by glutaminase: glsA (CFK39_11425).
* L-Glutamine => D-Glucosamine 6-phosphate. L-Glutamine + D-Fructose 6-phosphate <=> L-Glutamate + D-Glucosamine 6-phosphate (R00768, EC 2.6.1.16). Catalysed by glutamine---fructose-6-phosphate transaminase (isomerizing): glmS (CFK39_03970).
* L-Alanine <=> Pyruvate. L-Alanine + 2-Oxoglutarate <=> Pyruvate + L-Glutamate (R00258, EC 2.6.1.2). Catalysed by alanine-synthesizing transaminase: CFK39_11760.
* L-Aspartate <=> D-Aspartate (R00491, EC 5.1.1.13). Catalysed by aspartate racemase: CFK39_14075.
* N-(L-Arginino)succinate => Fumarate. N-(L-Arginino)succinate <=> Fumarate + L-Arginine (R01086, EC 4.3.2.1). Catalysed by argininosuccinate lyase: argH (CFK39_03210).
